L-histidine biosynthesis in Gossypium anomalum

Class: Amino-acid biosynthesis. Proteins placed by automatic annotation (unreviewed entries).

Sub-pathway: L-histidine from 5-phospho-alpha-D-ribose 1-diphosphate
Step 1 of 9: ATP phosphoribosyltransferase (EC 2.4.2.17). Genes: CXB51_033733 (A0A8J5XSL2), CXB51_004445 (A0A8J6DAR8)
  1-(5-phospho-beta-D-ribosyl)-ATP + diphosphate = 5-phospho-alpha-D-ribose 1-diphosphate + ATP [RHEA:18473]
Step 4 of 9: 1-(5-phosphoribosyl)-5-[(5-phosphoribosylamino)methylideneamino]imidazole-4-carboxamide isomerase (EC 5.3.1.16). Genes: CXB51_003165 (A0A8J5ZPC4)
  1-(5-phospho-beta-D-ribosyl)-5-[(5-phospho-beta-D-ribosylamino)methylideneamino]imidazole-4-carboxamide = 5-[(5-phospho-1-deoxy-D-ribulos-1-ylimino)methylamino]-1-(5-phospho-beta-D-ribosyl)imidazole-4-carboxamide [RHEA:15469]
Step 6 of 9: imidazoleglycerol-phosphate dehydratase (EC 4.2.1.19). Genes: CXB51_022873 (A0A8J5YX42)
  D-erythro-1-(imidazol-4-yl)glycerol 3-phosphate = 3-(imidazol-4-yl)-2-oxopropyl phosphate + H2O [RHEA:11040]
